Pyruvate metabolism in Virgibacillus necropolis LMG 19488
Subsystem of EMBL GEMs Virgibacillus necropolis LMG 19488, a genome-scale metabolic model of Virgibacillus necropolis LMG 19488. It holds 10 reactions and 10 genes.
The model file names no subsystems; reactions are grouped by the subsystem or pathway that their identifiers have in BiGG, VMH, KEGG or MetaCyc, so a group may be only a fragment of its pathway.

1. Acetate kinase, EC 2.7.2.15
   Acetate + ATP ⇌ Acetyl phosphate + ADP  (cytosol)
   Genes: WP_089531836.1

2. Phosphotransacetylase, EC 2.3.1.8
   Acetyl-CoA + Phosphate ⇌ Acetyl phosphate + CoA  (cytosol)
   Genes: WP_089530591.1

3. Acetyl-CoA synthetase, EC 6.2.1.1
   Acetate + ATP + CoA → Acetyl-CoA + AMP + Diphosphate  (cytosol)
   Genes: WP_089530095.1 or WP_089530347.1 or (WP_089530347.1 and WP_089533883.1)

4. Acetaldehyde dehydrogenase (acetylating), EC 1.2.1.10
   Acetaldehyde + CoA + NAD+ ⇌ Acetyl-CoA + H+ + NADH  (cytosol)
   Genes: WP_089531012.1

5. Acetaldehyde dehydrogenase
   Acetyl-CoA + 2 H+ + 2 NADH → CoA + Ethanol + 2 NAD+  (cytosol)
   Genes: WP_089531012.1

6. Alcohol dehydrogenase (ethanol), EC 1.1.1.71
   Ethanol + NAD+ ⇌ Acetaldehyde + H+ + NADH  (cytosol)
   Genes: WP_089531012.1 or WP_089532795.1 or WP_089532976.1

7. Alcohol dehydrogenase  reverse rxn  acetaldehyde   ethanol, EC 1.1.1.71
   Acetaldehyde + H+ + NADH → Ethanol + NAD+  (cytosol)
   Genes: WP_089531012.1 or WP_089532976.1

8. Aldose reductase (acetol)
   Acetol + H+ + NADPH → (S)-Propane-1,2-diol + NADP+  (cytosol)

9. Pyruvate Oxidase (2)
   H+ + H2O + 1.5 O2 + Phosphate + Pyruvate → Acetyl phosphate + CO2 + 2 Hydrogen peroxide  (cytosol)
   Genes: WP_089531429.1

10. Pyruvate decarboxylase, EC 4.1.1.1
   H+ + Pyruvate → Acetaldehyde + CO2  (cytosol)
   Genes: WP_089533813.1

Genes: WP_089531012.1, WP_089531836.1, WP_089530095.1, WP_089530347.1, WP_089533883.1, WP_089532976.1, WP_089532795.1, WP_089531429.1, WP_089530591.1, WP_089533813.1